L-serine biosynthesis in Bradyrhizobium stylosanthis

Class: Amino-acid biosynthesis. Proteins placed by automatic annotation (unreviewed entries).

Sub-pathway: L-serine from 3-phospho-D-glycerate
Step 1 of 3: phosphoglycerate dehydrogenase (EC 1.1.1.95); 2-oxoglutarate reductase (EC 1.1.1.399). Genes: FBZ96_11368 (A0A560D2M7)
  (2R)-3-phosphoglycerate + NAD(+) = 3-phosphooxypyruvate + NADH + H(+) [RHEA:12641]
  (R)-2-hydroxyglutarate + NAD(+) = 2-oxoglutarate + NADH + H(+) [RHEA:49612]
Step 2 of 3: phosphoserine transaminase (EC 2.6.1.52). Genes: FBZ96_11369 (A0A560D2K7)
  O-phospho-L-serine + 2-oxoglutarate = 3-phosphooxypyruvate + L-glutamate [RHEA:14329]
Step 3 of 3: phosphoserine phosphatase (EC 3.1.3.3). Genes: FBZ96_10549 (A0A560DMN7)
  O-phospho-L-serine + H2O = L-serine + phosphate [RHEA:21208]
  O-phospho-D-serine + H2O = D-serine + phosphate [RHEA:24873]
